Pathway: Sulfur metabolism - Patella vulgata (common limpet)
KEGG pathway pvul00920
Organism: Patella vulgata (common limpet) (Eukaryotes > Animals > other Protostomes > Mollusks)
Projected from a reference pathway through KEGG orthologs, so not all of it need apply to this organism.
Only part of this genome's gene assignments is listed here.
Class: Metabolism > Energy metabolism

## Reactions
  Sulfate <=> Adenylyl sulfate. ATP + Sulfate <=> Diphosphate + Adenylyl sulfate (R00529, EC 2.7.7.4). Catalysed by 3'-phosphoadenosine 5'-phosphosulfate synthase: 126811747.
  Adenylyl sulfate => 3'-Phosphoadenylyl sulfate. ATP + Adenylyl sulfate <=> ADP + 3'-Phosphoadenylyl sulfate (R00509, EC 2.7.1.25). Catalysed by 3'-phosphoadenosine 5'-phosphosulfate synthase: 126811747.
  O-Acetyl-L-serine + Hydrogen sulfide => L-Cysteine. O-Acetyl-L-serine + Hydrogen sulfide <=> L-Cysteine + Acetate (R00897, EC 2.5.1.47). Catalysed by cysteine synthase: 126827650.
  3'-Phosphoadenylyl sulfate => Adenylyl sulfate. 3'-Phosphoadenylyl sulfate + H2O <=> Adenylyl sulfate + Orthophosphate (R00508, EC 3.1.3.7). Catalysed by 3'(2'), 5'-bisphosphate nucleotidase: 126821303; Golgi-resident PAP phosphatase: 126818518.
  Hydrogen sulfide => S-Sulfanylglutathione. Hydrogen sulfide + Glutathione + Quinone <=> S-Sulfanylglutathione + Hydroquinone (R11929, EC 1.8.5.8). Catalysed by eukaryotic sulfide quinone oxidoreductase: 126815463.
  S-Sulfanylglutathione => Sulfite. S-Sulfanylglutathione + Oxygen + H2O <=> Glutathione + Sulfite (R08678, EC 1.13.11.18). Catalysed by sulfur dioxygenase: 126831070.
  Methanethiol => Hydrogen sulfide. Methanethiol + Oxygen + H2O <=> Hydrogen sulfide + Formaldehyde + Hydrogen peroxide (R01851, EC 1.8.3.4). Catalysed by methanethiol oxidase: 126821260.
